XMP biosynthesis via de novo pathway in Tauraco erythrolophus

Class: Purine metabolism. Proteins placed by automatic annotation (unreviewed entries).

Sub-pathway: XMP from IMP
Step 1 of 1: IMP dehydrogenase (EC 1.1.1.205). Genes: N340_08655 (A0A093C3R7)
  IMP + NAD(+) + H2O = XMP + NADH + H(+) [RHEA:11708]
